vitamin E biosynthesis (tocopherols)

Organism: Zea mays CML333
Source: MaizeGDB_E2P2_CML333 E2P2 pathway table (computationally predicted pathway/genome database)

Identifier: PWY-1422
Synonyms: tocopherol biosynthesis
Pathway class: Vitamin Biosynthesis; Quinol and Quinone Biosynthesis
Evidence in the reference record: computational

Summary (from the reference record of this pathway):
Vitamin E refers to a collection of tocopherols including alpha-, beta-, gamma-, and delta-tocopherols which differ only in the number and position of methyl groups on the chromanol ring. Tocopherols are essential dietary components for humans and animals and act primarily as antioxidants. As for plants, they are proposed to be involved in the protection of chloroplast lipids and chlorophylls against oxidative damages. Alpha-tocopherol has been shown with the highest vitamin E activity. Tocopherols are synthesized only by photosynthetic organisms. Genes of all the pathway enzymes have been cloned from Arabidopsis.

Reactions in order:
1. 3-(4-hydroxyphenyl)pyruvate + dioxygen => CO2 + homogentisate (EC 1.13.11.27; 4-HYDROXYPHENYLPYRUVATE-DIOXYGENASE-RXN)
   enzyme: 4-hydroxyphenylpyruvate dioxygenase, encoded by Zm00026ab235430, Zm00026ab308040
2. H+ + homogentisate + phytyl diphosphate => 2-methyl-6-phytyl-1,4-benzoquinol + CO2 + diphosphate (EC 2.5.1.115; RXN-2541)
   enzyme: homogentisate phytyltransferase, encoded by Zm00026ab107410, Zm00026ab391720
3. S-adenosyl-L-methionine + 2-methyl-6-phytyl-1,4-benzoquinol => H+ + 2,3-dimethyl-6-phytyl-1,4-benzoquinol + S-adenosyl-L-homocysteine (EC 2.1.1.295; RXN-2542)
   enzyme: 2-methyl-6-phytyl-1,4-hydroquinone methyltransferase, encoded by Zm00026ab031610
4. 2,3-dimethyl-6-phytyl-1,4-benzoquinol => γ-tocopherol (EC 5.5.1.24; RXN-2543)
   enzyme: tocopherol cyclase, encoded by Zm00026ab239880
5. S-adenosyl-L-methionine + γ-tocopherol => H+ + S-adenosyl-L-homocysteine + α-tocopherol (EC 2.1.1.95; TOCOPHEROL-O-METHYLTRANSFERASE-RXN)
   enzyme: tocopherol C-methyltransferase, encoded by Zm00026ab139340, Zm00026ab247490, Zm00026ab254330, Zm00026ab394370
6. 2-methyl-6-phytyl-1,4-benzoquinol => δ-tocopherol (EC 5.5.1.24; RXN-2561)
   no enzyme is linked to this step in the database
   follows step 2
7. S-adenosyl-L-methionine + δ-tocopherol => H+ + β-tocopherol + S-adenosyl-L-homocysteine (EC 2.1.1.95; RXN-2562)
   no enzyme is linked to this step in the database

Genes (10): Zm00026ab235430, Zm00026ab308040, Zm00026ab107410, Zm00026ab391720, Zm00026ab031610, Zm00026ab239880, Zm00026ab139340, Zm00026ab247490, Zm00026ab254330, Zm00026ab394370
